Nitrate reduction (assimilation) in Litoreibacter roseus

Class: Nitrogen metabolism. Proteins placed by automatic annotation (unreviewed entries).

Other members. Genes: KIN_35460 (A0A6N6JMP3)
